Glycerol degradation via glycerol kinase pathway in Xanthomonas populi

Class: Polyol metabolism. Proteins placed by automatic annotation (unreviewed entries).

Sub-pathway: sn-glycerol 3-phosphate from glycerol
Step 1 of 1: glycerol kinase (EC 2.7.1.30). Genes: glpK (XpopCFBP1817_09045, A0A2S7EQA6)
  glycerol + ATP = sn-glycerol 3-phosphate + ADP + H(+) [RHEA:21644]
